Organism: Chenopodium quinoa
Source: MapMan bin assignment (MapMan store resource 546)

Genes assigned to this bin (4):
aur62000971-ra, aur62000972-ra, aur62004994-ra, aur62004995-ra

MapMan bin: Nucleotide metabolism > purines > catabolism > guanosine deaminase (GSDA)
Identifier: 6.1.5.2
Parent bin: Nucleotide metabolism > purines > catabolism
